EMBL GEMs Symbiobacterium thermophilum IAM 14863 IAM14863: Cofactor and Prosthetic Group Biosynthesis
Organism: Symbiobacterium thermophilum IAM 14863 IAM14863
94 reactions and 82 genes.
The model file names no subsystems; reactions are grouped by the subsystem or pathway that their identifiers have in BiGG, VMH, KEGG or MetaCyc, so a group may be only a fragment of its pathway.

reaction | equation | compartment | EC | gene rule | PMID
AMMQLT8: S-adenosylmethione:2-demthylmenaquinole methyltransferase (menaquinone 8) | 2-Demethylmenaquinol 8 + S-Adenosyl-L-methionine -> S-Adenosyl-L-homocysteine + H+ + Menaquinol 8 | cytosol | 2.1.1.163 | WP_011196638.1 or WP_043714008.1 | -
BTS3r: Biotin synthase | Dethiobiotin + 2 Sulfur <-> Biotin + Hydrogen sulfide | cytosol | 2.8.1.6 | WP_011194487.1 | -
CPMPS: Cyclic pyranopterin monophosphate synthase | GTP + H2O -> Cyclic pyranopterin monophosphate + Diphosphate | cytosol | 4.1.99.18 | WP_011197020.1 and WP_011197021.1 | -
MPTS: Molybdopterin synthase | Cyclic pyranopterin monophosphate + Cu2+ + 2 MoaD Protein with thiocarboxylate -> 5 H+ + 2 MoaD Protein with carboxylate + Molybdopterin | cytosol | - | - | -
MPTSS: Molybdopterin synthase sulfurylase | ATP + H+ + MoaD Protein with carboxylate -> MoaD Protein with bound AMP + Diphosphate | cytosol | - | - | -
MOADSUx: MoaD sulfuration (nadh, assumed) | IscS with bound sulfur + MoaD Protein with bound AMP + NADH -> AMP + IscS sulfur acceptor protein + MoaD Protein with thiocarboxylate + NAD+ | cytosol | - | - | -
ICYSDS: ISC Cysteine desulfuration | L-Cysteine + IscS sulfur acceptor protein -> L-Alanine + IscS with bound sulfur | cytosol | - | WP_011194774.1 or WP_043714018.1 | -
ALATA_L2: Alanine transaminase | L-Alanine + Pyridoxal 5'-phosphate -> Pyridoxamine 5'-phosphate + Pyruvate | cytosol | - | WP_011196044.1 | -
HYPOE: Hypothetical enyme | H2O + Pyridoxamine 5'-phosphate -> Phosphate + Pyridoxamine | cytosol | 3.1.3.74 | WP_011194919.1 | -
PYDAMK: Pyridoxamine kinase | ATP + Pyridoxamine -> ADP + H+ + Pyridoxamine 5'-phosphate | cytosol | 2.7.1.35 | - | -
PYAM5PO: Pyridoxamine 5'-phosphate oxidase | H2O + O2 + Pyridoxamine 5'-phosphate -> Hydrogen peroxide + Ammonium + Pyridoxal 5'-phosphate | cytosol | 1.4.3.5 | WP_011197053.1 | -
ALATA_D2: D-alanine transaminase | D-Alanine + Pyridoxal 5'-phosphate -> Pyridoxamine 5'-phosphate + Pyruvate | cytosol | - | WP_011196044.1 | -
DXPS: 1-deoxy-D-xylulose 5-phosphate synthase | Glyceraldehyde 3-phosphate + H+ + Pyruvate -> CO2 + 1-deoxy-D-xylulose 5-phosphate | cytosol | 2.2.1.7 | WP_011195970.1 | -
DXPRIi: 1-deoxy-D-xylulose reductoisomerase | 1-deoxy-D-xylulose 5-phosphate + H+ + NADPH -> 2-C-methyl-D-erythritol 4-phosphate + NADP+ | cytosol | 1.1.1.267 | WP_011195629.1 | -
MEPCT: 2-C-methyl-D-erythritol 4-phosphate cytidylyltransferase | 2-C-methyl-D-erythritol 4-phosphate + CTP + H+ -> 4-(cytidine 5'-diphospho)-2-C-methyl-D-erythritol + Diphosphate | cytosol | 2.7.7.60 | WP_050742402.1 | -
CDPMEK: 4-(cytidine 5'-diphospho)-2-C-methyl-D-erythritol kinase | 4-(cytidine 5'-diphospho)-2-C-methyl-D-erythritol + ATP -> 2-phospho-4-(cytidine 5'-diphospho)-2-C-methyl-D-erythritol + ADP + H+ | cytosol | 2.7.1.148 | WP_011197359.1 | -
MECDPS: 2-C-methyl-D-erythritol 2,4-cyclodiphosphate synthase | 2-phospho-4-(cytidine 5'-diphospho)-2-C-methyl-D-erythritol -> 2-C-methyl-D-erythritol 2,4-cyclodiphosphate + CMP | cytosol | 4.6.1.12 | WP_011197235.1 | -
MECDPDH2: 2C-methyl-D-erythritol 2,4 cyclodiphosphate dehydratase | 2-C-methyl-D-erythritol 2,4-cyclodiphosphate + NADH -> 1-hydroxy-2-methyl-2-(E)-butenyl 4-diphosphate + H2O + NAD+ | cytosol | - | WP_011195631.1 or WP_011196188.1 | -
DMPPS: 1-hydroxy-2-methyl-2-(E)-butenyl 4-diphosphate reductase (dmpp) | H+ + 1-hydroxy-2-methyl-2-(E)-butenyl 4-diphosphate + NADH -> Dimethylallyl diphosphate + H2O + NAD+ | cytosol | 1.17.1.2 | WP_011195042.1 or WP_011195799.1 | -
DMATT: Dimethylallyltranstransferase | Dimethylallyl diphosphate + Isopentenyl diphosphate -> Geranyl diphosphate + Diphosphate | cytosol | 2.5.1.1 | WP_043715467.1 or WP_083765886.1 | -
GRTT: Geranyltranstransferase | Geranyl diphosphate + Isopentenyl diphosphate -> Farnesyl diphosphate + Diphosphate | cytosol | 2.5.1.10 | WP_043715467.1 or WP_083765886.1 | -
HEMEOS: Heme O synthase | Farnesyl diphosphate + H2O + Protoheme -> Heme O + Diphosphate | cytosol | 2.5.1.- | WP_011196218.1 | -
OCTDPS: Octaprenyl pyrophosphate synthase | Farnesyl diphosphate + 5 Isopentenyl diphosphate -> All-trans-Octaprenyl diphosphate + 5 Diphosphate | cytosol | 2.5.1.90 | WP_083765886.1 | -
DHNAOT: 1,4-dihydroxy-2-naphthoate octaprenyltransferase | 1,4-Dihydroxy-2-naphthoate + All-trans-Octaprenyl diphosphate -> 2-Demethylmenaquinone 8 + CO2 + H+ + Diphosphate | cytosol | - | - | -
AMMQT8_2: S-adenosylmethione:2-demethylmenaquinone methyltransferase | 2-Demethylmenaquinone 8 + S-Adenosyl-L-methionine -> S-Adenosyl-L-homocysteine + H+ + Menaquinone 8 | cytosol | - | WP_011195365.1 or WP_011196638.1 | -
UDCPDPS: Undecaprenyl diphosphate synthase | Farnesyl diphosphate + 8 Isopentenyl diphosphate -> 8 Diphosphate + Undecaprenyl diphosphate | cytosol | 2.5.1, 2.5.1.31, 2.5.1. | WP_011195626.1 | -
IPDDI: Isopentenyl-diphosphate D-isomerase | Isopentenyl diphosphate <-> Dimethylallyl diphosphate | cytosol | 5.3.3.2 | WP_083766029.1 | -
IPDPS: 1-hydroxy-2-methyl-2-(E)-butenyl 4-diphosphate reductase (ipdp) | H+ + 1-hydroxy-2-methyl-2-(E)-butenyl 4-diphosphate + NADH -> H2O + Isopentenyl diphosphate + NAD+ | cytosol | 1.17.1.2 | WP_011195042.1 or WP_011195799.1 | -
PDX5PS: Pyridoxine 5'-phosphate synthase | 1-deoxy-D-xylulose 5-phosphate + NAD+ + O-Phospho-4-hydroxy-L-threonine -> CO2 + H+ + 2 H2O + NADH + Pyridoxine 5'-phosphate + Phosphate | cytosol | - | WP_011196423.1 | -
PDX5POi: Pyridoxine 5'-phosphate oxidase | O2 + Pyridoxine 5'-phosphate -> Hydrogen peroxide + Pyridoxal 5'-phosphate | cytosol | 1.4.3.5 | WP_011197053.1 | -
PDXPP: Pyridoxine 5-phosphate phosphatase | H2O + Pyridoxine 5'-phosphate -> Phosphate + Pyridoxine | cytosol | 3.1.3.74 | WP_011194919.1 or WP_083766012.1 | -
PYDXNK: Pyridoxine kinase | ATP + Pyridoxine -> ADP + H+ + Pyridoxine 5'-phosphate | cytosol | 2.7.1.35 | - | -
THZPSN: Thiazole phosphate synthesis | ATP + L-Cysteine + 1-deoxy-D-xylulose 5-phosphate + L-Tyrosine -> 4-Methyl-5-(2-phosphoethyl)-thiazole + L-Alanine + AMP + CO2 + H+ + H2O + Diphosphate + 4-Hydroxy-benzyl alcohol | cytosol | - | WP_011194488.1 | -
TMPPP: Thiamine-phosphate diphosphorylase | 2-Methyl-4-amino-5-hydroxymethylpyrimidine diphosphate + 4-Methyl-5-(2-phosphoethyl)-thiazole + H+ -> Diphosphate + Thiamin monophosphate | cytosol | 2.5.1.3 | WP_011194291.1 | -
TMPK: Thiamine-phosphate kinase | ATP + Thiamin monophosphate -> ADP + Thiamine diphosphate | cytosol | 2.7.4.16 | - | -
TDP: Thiamin pyrophosphatase | H2O + Thiamine diphosphate -> H+ + Phosphate + Thiamin monophosphate | cytosol | 3.6.1.15 | WP_011194763.1 or WP_011196970.1 | -
I2FE2SR: ISC [2Fe-2S] regeneration | [2Fe-1S] desulfurated iron-sulfur cluster + IscS with bound sulfur + IscU scaffold protein -> 4 H+ + IscS sulfur acceptor protein + IscU with bound [2Fe-2S] cluster | cytosol | - | WP_043713889.1 and WP_043714018.1 | -
I2FE2ST: ISC [2Fe-2S] Transfer | 4 H+ + IscU with bound [2Fe-2S] cluster -> [2Fe-2S] iron-sulfur cluster + IscU scaffold protein | cytosol | - | WP_011195115.1 and WP_043713889.1 | -
BTS5: Biotin synthase | [2Fe-2S] iron-sulfur cluster + S-Adenosyl-L-methionine + Dethiobiotin -> [2Fe-1S] desulfurated iron-sulfur cluster + Biotin + 5'-Deoxyadenosine + H+ + L-Methionine | cytosol | - | - | -
5DOAN: 5'-deoxyadenosine nuclosidase | 5'-Deoxyadenosine + H2O -> 5'-deoxyribose + Adenine | cytosol | - | - | -
MPTAT: Molybdopterin adenylyltransferase | ATP + H+ + Molybdopterin -> Adenylated molybdopterin + Diphosphate | cytosol | 2.7.7.75 | WP_011195741.1 | -
BMOCOS: Bis-molybdenum cofactor synthase | Molybdenum cofactor + Adenylated molybdopterin -> AMP + Bis-molybdenum cofactor + Cu2+ | cytosol | - | WP_011197022.1 or WP_011197023.1 or WP_011197314.1 | -
BMOGDS1: Bis-molybdopterin guanine dinucleotide synthase (single GDP) | Bis-molybdenum cofactor + GTP + H+ -> Bis-molybdopterin mono-guanine dinucleotide + Diphosphate | cytosol | - | WP_083765912.1 | -
BMOGDS2: Bis-molybdopterin guanine dinucleotide synthase | Bis-molybdopterin mono-guanine dinucleotide + GTP + H+ -> Bis-molybdopterin guanine dinucleotide + Diphosphate | cytosol | - | WP_083765912.1 | -
MOCOS: Molybdenum cofactor synthase | 2 H+ + Molybdate + Adenylated molybdopterin -> AMP + Cu2+ + H2O + Molybdenum cofactor | cytosol | - | WP_011197022.1 or WP_011197023.1 or WP_011197314.1 | -
E4PD: Erythrose 4-phosphate dehydrogenase | D-Erythrose 4-phosphate + H2O + NAD+ <-> 4-Phospho-D-erythronate + 2 H+ + NADH | cytosol | 1.2.1.72 | WP_011195774.1 | -
PERD: Erythronate 4-phosphate (4per) dehydrogenase | 4-Phospho-D-erythronate + NAD+ <-> H+ + NADH + 2-Oxo-3-hydroxy-4-phosphobutanoate | cytosol | 1.1.1.290 | - | -
OHPBAT: O-Phospho-4-hydroxy-L-threonine:2-oxoglutarate aminotransferase | L-Glutamate + 2-Oxo-3-hydroxy-4-phosphobutanoate <-> 2-Oxoglutarate + O-Phospho-4-hydroxy-L-threonine | cytosol | 2.6.1.52 | - | -
4HTHRS: 4-Hydroxy-L-threonine synthase | H2O + O-Phospho-4-hydroxy-L-threonine -> 4-Hydroxy-L-threonine + Phosphate | cytosol | 4.2.3.1 | WP_011196680.1 | -
4HTHRK: 4-Hydroxy-L-threonine kinase | 4-Hydroxy-L-threonine + ATP -> ADP + H+ + O-Phospho-4-hydroxy-L-threonine | cytosol | 2.7.1 | - | -
FADRx: FAD reductase | FAD + H+ + NADH -> FADH2 + NAD+ | cytosol | 1.5.1.45 | WP_050742038.1 | -
GDPDPK: GDP diphosphokinase | ATP + GDP -> AMP + H+ + Guanosine 3',5'-bis(diphosphate) | cytosol | 2.7.6.5 | WP_011196560.1 | -
PPGPPDP: Guanosine-3',5'-bis(diphosphate) 3'-diphosphatase | H2O + Guanosine 3',5'-bis(diphosphate) -> GDP + Diphosphate | cytosol | 3.1.7.2 | WP_083766159.1 | -
GTHOr: Glutathione oxidoreductase | Oxidized glutathione + H+ + NADPH <-> 2 Reduced glutathione + NADP+ | cytosol | 1.8.1.7 | - | -
GTPCI: GTP cyclohydrolase I | GTP + H2O -> 2-Amino-4-hydroxy-6-(erythro-1,2,3-trihydroxypropyl)dihydropteridine triphosphate + Formate + H+ | cytosol | 3.5.4.16 | WP_011195122.1 | -
DNTPPA: Dihydroneopterin triphosphate pyrophosphatase | 2-Amino-4-hydroxy-6-(erythro-1,2,3-trihydroxypropyl)dihydropteridine triphosphate + H2O -> Dihydroneopterin monophosphate + H+ + Diphosphate | cytosol | 3.6.1.67 | WP_011194289.1 or WP_011195511.1 or WP_011195776.1 or WP_011196275.1 or WP_083766137.1 | -
DNMPPA: Dihydroneopterin monophosphate dephosphorylase | Dihydroneopterin monophosphate + H2O -> Dihydroneopterin + Phosphate | cytosol | 3.6.1.- | WP_011194763.1 or WP_011195776.1 or WP_043713244.1 | -
DHNPA2r: Dihydroneopterin aldolase reversible | Dihydroneopterin <-> 6-hydroxymethyl dihydropterin + Glycolaldehyde | cytosol | 4.1.2.25 | WP_011194201.1 | -
HPPK2: 6-hydroxymethyl-dihydropterin pyrophosphokinase | 6-hydroxymethyl dihydropterin + ATP -> 6-hydroxymethyl-dihydropterin pyrophosphate + AMP + H+ | cytosol | 2.7.6.3 | WP_011197299.1 | -
DHPS2: Dihydropteroate synthase | 4-Aminobenzoate + 6-hydroxymethyl-dihydropterin pyrophosphate -> Dihydropteroate + Diphosphate | cytosol | 2.5.1.15 | WP_011197301.1 | -
DHFS: Dihydrofolate synthase | ATP + Dihydropteroate + L-Glutamate -> ADP + 7,8-Dihydrofolate + H+ + Phosphate | cytosol | 6.3.2.17 | WP_011197301.1 or WP_050742054.1 | -
DHFR: Dihydrofolate reductase | 7,8-Dihydrofolate + H+ + NADPH <-> NADP+ + 5,6,7,8-Tetrahydrofolate | cytosol | 1.5.1.3 | WP_050742321.1 | -
GTPDPK: GTP diphosphokinase | ATP + GTP -> AMP + Guanosine 3'-diphosphate 5'-triphosphate + H+ | cytosol | 2.7.6.5 | WP_011196560.1 or WP_050742181.1 | -
GDPTPDP: Guanosine 3'-diphosphate 5'-triphosphate 3'-diphosphatase | Guanosine 3'-diphosphate 5'-triphosphate + H2O -> GTP + Diphosphate | cytosol | 3.1.7.2 | WP_083766159.1 | -
HMPK1: Hydroxymethylpyrimidine kinase (ATP) | 4-Amino-5-hydroxymethyl-2-methylpyrimidine + ATP -> 4-Amino-2-methyl-5-phosphomethylpyrimidine + ADP + H+ | cytosol | 2.7.1.49 | WP_011194291.1 or WP_011196981.1 | -
PMPK: Phosphomethylpyrimidine kinase | 4-Amino-2-methyl-5-phosphomethylpyrimidine + ATP -> 2-Methyl-4-amino-5-hydroxymethylpyrimidine diphosphate + ADP | cytosol | 2.7.4.7 | WP_011194291.1 or WP_011196981.1 | -
2MAHMP: 2-Methyl-4-amino-5-hydroxymethylpyrimidine diphosphatase | 2-Methyl-4-amino-5-hydroxymethylpyrimidine diphosphate + H2O -> 4-Amino-2-methyl-5-phosphomethylpyrimidine + H+ + Phosphate | cytosol | - | WP_011194763.1 or WP_011196970.1 or WP_083766003.1 | -
MOHMT: 3-methyl-2-oxobutanoate hydroxymethyltransferase | 3-Methyl-2-oxobutanoate + H2O + 5,10-Methylenetetrahydrofolate -> 2-Dehydropantoate + 5,6,7,8-Tetrahydrofolate | cytosol | 2.1.2.11 | - | -
DPR: 2-dehydropantoate 2-reductase | 2-Dehydropantoate + H+ + NADPH -> NADP+ + (R)-Pantoate | cytosol | 1.1.1.169 | WP_011196810.1 | -
PANTS: Pantothenate synthase | Beta-Alanine + ATP + (R)-Pantoate -> AMP + H+ + (R)-Pantothenate + Diphosphate | cytosol | 6.3.2.1 | WP_011195797.1 | -
PNTK: Pantothenate kinase | ATP + (R)-Pantothenate -> D-4'-Phosphopantothenate + ADP + H+ | cytosol | 2.7.1.33 | WP_011195178.1 or WP_011197296.1 or WP_011197297.1 | -
NADDP: NAD diphosphatase | H2O + NAD+ -> AMP + 2 H+ + NMN | cytosol | 3.6.1.9 | WP_011196944.1 | -
NMNAT: Nicotinamide-nucleotide adenylyltransferase | ATP + H+ + NMN -> NAD+ + Diphosphate | cytosol | 2.7.7.18 | WP_011197078.1 or WP_011197310.1 | -
NADK: NAD kinase | ATP + NAD+ -> ADP + H+ + NADP+ | cytosol | 2.7.1.23 | WP_011195965.1 | -
NADS1: NAD synthase (nh3) | ATP + Deamino-NAD+ + Ammonium -> AMP + H+ + NAD+ + Diphosphate | cytosol | 6.3.1.5 | WP_050742133.1 | -
NNAM: Nicotinamidase | H2O + Nicotinamide -> Nicotinate + Ammonium | cytosol | 3.5.1.19 | WP_011195712.1 | -
PPCDC: Phosphopantothenoylcysteine decarboxylase | N-((R)-4-Phosphopantothenoyl)-L-cysteine + H+ -> CO2 + Pantetheine 4'-phosphate | cytosol | 4.1.1.36 | WP_011195472.1 | -
PTPATi: Pantetheine-phosphate adenylyltransferase | ATP + H+ + Pantetheine 4'-phosphate -> Dephospho-CoA + Diphosphate | cytosol | 2.7.7.3 | WP_011195569.1 | -
DPCOAK: Dephospho-CoA kinase | ATP + Dephospho-CoA -> ADP + CoA + H+ | cytosol | 2.7.1.24 | WP_011194983.1 | -
RBFK: Riboflavin kinase | ATP + Riboflavin -> ADP + FMN + H+ | cytosol | 2.7.1.26 | WP_011195656.1 | -
FMNAT: FMN adenylyltransferase | ATP + FMN + H+ -> FAD + Diphosphate | cytosol | 2.7.7.2 | WP_011195656.1 | -
FMNRx: FMN reductase | FMN + H+ + NADH -> Reduced FMN + NAD+ | cytosol | 1.5.1.42 | WP_011194674.1 or WP_011195089.1 | -
FMNRx2: FMN reductase | FMN + H+ + NADPH -> Reduced FMN + NADP+ | cytosol | 1.5.1.39 | WP_011195089.1 | -
RNMK: Ribosylnicotinamide kinase | ATP + N Ribosylnicotinamide C11H15N2O5 -> ADP + H+ + NMN | cytosol | 2.7.1.22 | WP_011196250.1 | -
CPPPGO: Coproporphyrinogen oxidase (O2 required) | Coproporphyrinogen III + 2 H+ + O2 -> 2 CO2 + 2 H2O + Protoporphyrinogen IX | cytosol | 1.3.3.3 | WP_011196548.1 | -
PPPGO: Protoporphyrinogen oxidase (aerobic) | 1.5 O2 + Protoporphyrinogen IX -> 3 H2O + Protoporphyrin | cytosol | 1.3.3.4 | WP_011194209.1 | -
FCLT: Ferrochelatase | Fe2+ + Protoporphyrin -> 2 H+ + Protoheme | cytosol | 4.99.1.1 | WP_011194295.1 | -
G1SAT: Glutamate-1-semialdehyde aminotransferase | L-Glutamate 1-semialdehyde <-> 5-Amino-4-oxopentanoate | cytosol | 5.4.3.8 | WP_011196909.1 | -
PPBNGS: Porphobilinogen synthase | 2 5-Amino-4-oxopentanoate -> H+ + 2 H2O + Porphobilinogen | cytosol | 4.2.1.24 | - | -
HMBS: Hydroxymethylbilane synthase | H2O + 4 Porphobilinogen -> Hydroxymethylbilane + 4 Ammonium | cytosol | 4.3.1.8 | - | -
UPP3S: Uroporphyrinogen-III synthase | Hydroxymethylbilane -> H2O + Uroporphyrinogen III | cytosol | 4.2.1.75 | - | -
UPPDC1: Uroporphyrinogen decarboxylase (uroporphyrinogen III) | 4 H+ + Uroporphyrinogen III -> 4 CO2 + Coproporphyrinogen III | cytosol | 4.1.1.37 | - | -
GLUTRR: Glutamyl-tRNA reductase | L-Glutamyl-tRNA(Glu) + H+ + NADPH -> L-Glutamate 1-semialdehyde + NADP+ + TRNA (Glu) | cytosol | 1.2.1.70 | - | -
GLUTRS: Glutamyl-tRNA synthetase | ATP + L-Glutamate + TRNA (Glu) -> AMP + L-Glutamyl-tRNA(Glu) + Diphosphate | cytosol | 6.1.1.24 | WP_011194151.1 or WP_011196790.1 | -

Genes: WP_011194763.1, WP_011196970.1, WP_083766003.1, WP_011196680.1, WP_011196044.1, WP_011196638.1, WP_043714008.1, WP_011195365.1, WP_011197022.1, WP_011197023.1, WP_011197314.1, WP_083765912.1, WP_011194487.1, WP_011197359.1, WP_011197020.1, WP_011197021.1, WP_011196548.1, WP_050742321.1, WP_011197301.1, WP_050742054.1, WP_011194201.1, WP_043715467.1, WP_083765886.1, WP_011195042.1, WP_011195799.1, WP_011195776.1, WP_043713244.1, WP_011194289.1, WP_011195511.1, WP_011196275.1, WP_083766137.1, WP_011194983.1, WP_011196810.1, WP_011195629.1, WP_011195970.1, WP_011195774.1, WP_050742038.1, WP_011194295.1, WP_011195656.1, WP_011194674.1, WP_011195089.1, WP_011196909.1, WP_011196560.1, WP_083766159.1, WP_011194151.1, WP_011196790.1, WP_011195122.1, WP_050742181.1, WP_011196218.1, WP_011194291.1, WP_011196981.1, WP_011197299.1, WP_011194919.1, WP_043713889.1, WP_043714018.1, WP_011195115.1, WP_011194774.1, WP_083766029.1, WP_011195631.1, WP_011196188.1, WP_011197235.1, WP_050742402.1, WP_011195741.1, WP_011196944.1, WP_011195965.1, WP_050742133.1, WP_011197078.1, WP_011197310.1, WP_011195712.1, WP_011195797.1, WP_011197053.1, WP_011196423.1, WP_083766012.1, WP_011195178.1, WP_011197296.1, WP_011197297.1, WP_011195472.1, WP_011194209.1, WP_011195569.1, WP_011196250.1, WP_011194488.1, WP_011195626.1